Clusters of the STRING functional association network
Organism: Prunus persica
Each line gives the genes, then the name.

PRUPE_7G163800, PRUPE_7G197800, PRUPE_3G072000, PRUPE_1G326200, PRUPE_8G019000, PRUPE_8G044000, PRUPE_8G240600, PRUPE_7G137000, PRUPE_7G135600, PRUPE_7G135400, PRUPE_7G228300, PRUPE_3G077200, PRUPE_3G299900, PRUPE_2G214300, PRUPE_4G104000, PRUPE_1G511300 -> Patatin-like phospholipase domain, and Sulfate permease family
PRUPE_7G163800, PRUPE_7G197800, PRUPE_8G019000, PRUPE_8G044000, PRUPE_8G240600, PRUPE_7G137000, PRUPE_7G135400, PRUPE_3G299900, PRUPE_2G214300, PRUPE_4G104000 -> Patatin-like phospholipase domain
PRUPE_7G197800, PRUPE_8G019000, PRUPE_8G044000, PRUPE_2G214300, PRUPE_4G104000 -> Patatin-like phospholipase domain
PRUPE_3G072000, PRUPE_1G326200, PRUPE_7G135600, PRUPE_7G228300, PRUPE_3G077200, PRUPE_1G511300 -> Sulfate permease family, and Patatin-like phospholipase
PRUPE_8G224700, PRUPE_8G193800, PRUPE_7G037800, PRUPE_5G133900, PRUPE_6G012000, PRUPE_6G109900, PRUPE_5G141200, PRUPE_5G201800, PRUPE_4G266100, PRUPE_3G060400, PRUPE_3G223300, PRUPE_2G060200, PRUPE_2G063800, PRUPE_2G289600, PRUPE_1G084900, PRUPE_1G388600, PRUPE_2G129700, PRUPE_8G205400, PRUPE_7G229400, PRUPE_7G134100, PRUPE_2G129500, PRUPE_6G049800, PRUPE_2G129400, PRUPE_7G102500, PRUPE_5G057100, PRUPE_5G065300, PRUPE_5G090400, PRUPE_6G011900, PRUPE_3G209100, PRUPE_4G176200, PRUPE_3G084600, PRUPE_2G038500, PRUPE_2G270800, PRUPE_1G587000, PRUPE_3G044000, PRUPE_1G445600, PRUPE_1G021600, PRUPE_1G485800, PRUPE_2G269900, PRUPE_1G226600, PRUPE_1G037700, PRUPE_1G021500, PRUPE_1G496500 -> Mixed, incl. Ethylene-responsive transcription factor, and Glycosyltransferase HPAT/SRGT1-like
PRUPE_8G224700, PRUPE_8G193800, PRUPE_7G037800, PRUPE_5G133900, PRUPE_6G012000, PRUPE_5G141200, PRUPE_5G201800, PRUPE_4G266100, PRUPE_3G060400, PRUPE_3G223300, PRUPE_2G060200, PRUPE_2G063800, PRUPE_1G084900, PRUPE_1G388600, PRUPE_2G129700, PRUPE_7G229400, PRUPE_7G134100, PRUPE_6G049800, PRUPE_2G129400, PRUPE_7G102500, PRUPE_5G057100, PRUPE_5G065300, PRUPE_5G090400, PRUPE_6G011900, PRUPE_3G209100, PRUPE_4G176200, PRUPE_2G038500, PRUPE_2G270800, PRUPE_1G587000, PRUPE_3G044000, PRUPE_1G445600, PRUPE_1G021600, PRUPE_1G485800, PRUPE_2G269900, PRUPE_1G226600, PRUPE_1G021500, PRUPE_1G496500 -> Mixed, incl. Ethylene-responsive transcription factor, and Glycosyltransferase HPAT/SRGT1-like
PRUPE_5G133900, PRUPE_6G012000, PRUPE_5G141200, PRUPE_5G201800, PRUPE_3G060400, PRUPE_2G063800, PRUPE_1G388600, PRUPE_2G129700, PRUPE_7G229400, PRUPE_7G134100, PRUPE_2G129400, PRUPE_7G102500, PRUPE_5G065300, PRUPE_5G090400, PRUPE_6G011900, PRUPE_3G209100, PRUPE_4G176200, PRUPE_2G270800, PRUPE_3G044000, PRUPE_1G445600, PRUPE_1G226600, PRUPE_1G496500 -> Mixed, incl. Ethylene-responsive transcription factor, and Beta-carotene hydroxylase-like
PRUPE_5G133900, PRUPE_6G012000, PRUPE_5G141200, PRUPE_5G201800, PRUPE_3G060400, PRUPE_2G063800, PRUPE_1G388600, PRUPE_2G129700, PRUPE_7G102500, PRUPE_6G011900, PRUPE_3G209100, PRUPE_4G176200, PRUPE_2G270800, PRUPE_3G044000, PRUPE_1G445600, PRUPE_1G226600, PRUPE_1G496500 -> Mixed, incl. Beta-carotene hydroxylase-like, and Positive regulation of isoprenoid metabolic process
PRUPE_5G133900, PRUPE_5G141200, PRUPE_5G201800, PRUPE_3G060400, PRUPE_2G063800, PRUPE_1G388600, PRUPE_7G102500, PRUPE_3G209100, PRUPE_4G176200, PRUPE_3G044000, PRUPE_1G445600, PRUPE_1G496500 -> Mixed, incl. Beta-carotene hydroxylase-like, and Euchromatin binding
PRUPE_5G141200, PRUPE_5G201800, PRUPE_3G060400, PRUPE_1G388600, PRUPE_7G102500 -> Mixed, incl. Beta-carotene hydroxylase-like, and Positive regulation of isoprenoid metabolic process
PRUPE_5G133900, PRUPE_2G063800, PRUPE_4G176200, PRUPE_3G044000, PRUPE_1G445600 -> Mixed, incl. Beta-carotene hydroxylase-like, and Alfin
PRUPE_8G193800, PRUPE_7G037800, PRUPE_4G266100, PRUPE_1G084900, PRUPE_6G049800, PRUPE_5G057100, PRUPE_2G038500, PRUPE_1G021600, PRUPE_1G485800, PRUPE_2G269900, PRUPE_1G021500 -> Mixed, incl. Glycosyltransferase HPAT/SRGT1-like, and Light-harvesting complex
PRUPE_4G266100, PRUPE_6G049800, PRUPE_2G038500, PRUPE_1G021600, PRUPE_1G485800, PRUPE_2G269900 -> Glycosyltransferase HPAT/SRGT1-like, and Beta-carotene hydroxylase-like
PRUPE_6G109900, PRUPE_2G289600, PRUPE_8G205400, PRUPE_3G084600, PRUPE_1G037700 -> Protein DA1, and Dehydration-responsive element-binding protein 1A-I
PRUPE_8G026300, PRUPE_7G069100, PRUPE_7G093900, PRUPE_7G216200, PRUPE_6G039700, PRUPE_6G091100, PRUPE_6G079500, PRUPE_6G205200, PRUPE_6G253300, PRUPE_6G282300, PRUPE_6G295000, PRUPE_5G220700, PRUPE_3G019900, PRUPE_3G098100, PRUPE_3G248500, PRUPE_2G129300, PRUPE_2G192300, PRUPE_2G272500, PRUPE_2G306400, PRUPE_1G130300, PRUPE_1G448600, PRUPE_8G125100, PRUPE_8G022200, PRUPE_8G230600, PRUPE_7G222700, PRUPE_5G210200, PRUPE_5G090100, PRUPE_2G129600, PRUPE_6G110100, PRUPE_4G055500, PRUPE_4G050300, PRUPE_4G051400, PRUPE_4G061400, PRUPE_4G050200, PRUPE_2G183200, PRUPE_1G335800, PRUPE_1G245500, PRUPE_1G416500, PRUPE_1G513600 -> Zinc finger, Dof-type, and DNA-binding domain in plant proteins such as APETALA2 and EREBPs
PRUPE_7G216200, PRUPE_6G039700, PRUPE_6G091100, PRUPE_6G205200, PRUPE_6G253300, PRUPE_6G295000, PRUPE_3G019900, PRUPE_3G098100, PRUPE_2G192300, PRUPE_1G130300, PRUPE_1G448600, PRUPE_8G125100, PRUPE_8G230600, PRUPE_7G222700, PRUPE_5G210200, PRUPE_4G055500, PRUPE_4G061400, PRUPE_4G050200, PRUPE_2G183200, PRUPE_1G335800, PRUPE_1G416500, PRUPE_1G513600 -> Mixed, incl. Zinc finger, Dof-type, and AP2/ERF transcription factor ERF/PTI6
PRUPE_7G216200, PRUPE_6G039700, PRUPE_6G091100, PRUPE_6G205200, PRUPE_6G253300, PRUPE_3G019900, PRUPE_2G192300, PRUPE_8G230600, PRUPE_7G222700, PRUPE_4G055500, PRUPE_4G050200, PRUPE_2G183200, PRUPE_1G416500, PRUPE_1G513600 -> Mixed, incl. AP2/ERF transcription factor ERF/PTI6, and Zinc finger, Dof-type
PRUPE_6G091100, PRUPE_6G253300, PRUPE_2G192300, PRUPE_7G222700, PRUPE_1G513600 -> Zinc finger, Dof-type, and DNA-binding domain in plant proteins such as APETALA2 and EREBPs
PRUPE_7G216200, PRUPE_6G205200, PRUPE_8G230600, PRUPE_4G055500, PRUPE_4G050200 -> RING finger protein Unkempt-like, and Zinc finger, Dof-type
PRUPE_6G295000, PRUPE_3G098100, PRUPE_1G130300, PRUPE_1G448600, PRUPE_8G125100, PRUPE_5G210200, PRUPE_4G061400, PRUPE_1G335800 -> Mixed, incl. Response to chitin, and Zinc finger, Dof-type
PRUPE_8G096800, PRUPE_5G100500, PRUPE_5G041000, PRUPE_5G212200, PRUPE_4G115500, PRUPE_5G096900, PRUPE_1G572900 -> phenylalanyl-tRNA aminoacylation, and Tyrosine-tRNA ligase
PRUPE_7G069100, PRUPE_7G093900, PRUPE_6G079500, PRUPE_6G282300, PRUPE_5G220700, PRUPE_3G248500, PRUPE_2G129300, PRUPE_2G272500, PRUPE_2G306400, PRUPE_8G022200, PRUPE_2G129600, PRUPE_6G110100, PRUPE_4G050300, PRUPE_4G051400, PRUPE_1G245500 -> Mixed, incl. Zinc finger, Dof-type, and Ethylene-responsive transcription factor
PRUPE_7G069100, PRUPE_6G079500, PRUPE_3G248500, PRUPE_2G129300, PRUPE_2G272500, PRUPE_8G022200, PRUPE_4G051400 -> Mixed, incl. Myb family transcription factor HRS1-like, and Zinc finger, Dof-type
PRUPE_7G127300, PRUPE_6G176400, PRUPE_3G107700, PRUPE_2G077000, PRUPE_1G145800, PRUPE_1G037800 -> ACT domain-containing protein ACR1-12, and Ethylene-responsive transcription factor
PRUPE_7G123100, PRUPE_7G203700, PRUPE_2G282300, PRUPE_1G545700, PRUPE_1G406800 -> Alfin, and PLATZ transcription factor
PRUPE_7G142500, PRUPE_6G041400, PRUPE_6G162400, PRUPE_6G294900, PRUPE_5G117000, PRUPE_4G055600, PRUPE_3G235200, PRUPE_1G033200, PRUPE_2G314800, PRUPE_1G310100, PRUPE_1G431100, PRUPE_8G270300, PRUPE_5G117800, PRUPE_4G042500, PRUPE_3G246000, PRUPE_3G052300, PRUPE_3G157100, PRUPE_3G266200, PRUPE_2G198900, PRUPE_1G500900, PRUPE_1G298200, PRUPE_2G272400 -> Mixed, incl. Zinc finger, Dof-type, and Basic leucine zipper 8/43
PRUPE_7G142500, PRUPE_6G041400, PRUPE_6G162400, PRUPE_6G294900, PRUPE_5G117000, PRUPE_4G055600, PRUPE_1G033200, PRUPE_2G314800, PRUPE_1G310100, PRUPE_1G431100, PRUPE_5G117800, PRUPE_4G042500, PRUPE_3G052300, PRUPE_3G157100, PRUPE_3G266200, PRUPE_1G500900, PRUPE_1G298200 -> Mixed, incl. Zinc finger, Dof-type, and Cellular response to freezing
PRUPE_6G294900, PRUPE_5G117000, PRUPE_4G055600, PRUPE_1G033200, PRUPE_1G310100, PRUPE_4G042500, PRUPE_3G052300, PRUPE_3G157100, PRUPE_3G266200, PRUPE_1G298200 -> Mixed, incl. Zinc finger, Dof-type, and Basic leucine zipper 8/43
PRUPE_4G055600, PRUPE_1G033200, PRUPE_3G052300, PRUPE_3G266200, PRUPE_1G298200 -> Basic leucine zipper 8/43, and Zinc finger, Dof-type
PRUPE_3G235200, PRUPE_8G270300, PRUPE_3G246000, PRUPE_2G198900, PRUPE_2G272400 -> Mixed, incl. Membrane bending, and Basic leucine zipper 8/43
PRUPE_7G152700, PRUPE_3G104100, PRUPE_1G508600, PRUPE_5G090700, PRUPE_1G101600 -> Uncharacterized protein At4g37920-like, and Ethylene-activated signaling pathway
PRUPE_4G140400, PRUPE_3G188000, PRUPE_3G270800, PRUPE_2G233600, PRUPE_1G269200, PRUPE_6G165700 -> Mixed, incl. Pat1-like, and Zinc finger, Dof-type
PRUPE_2G132400, PRUPE_2G289400, PRUPE_1G137400, PRUPE_1G214600, PRUPE_1G576900 -> glycyl-tRNA aminoacylation, and Valyl tRNA synthetase, anticodon-binding domain
PRUPE_6G103100, PRUPE_5G003300, PRUPE_5G156900, PRUPE_4G177400, PRUPE_1G004000, PRUPE_7G250500, PRUPE_5G090600, PRUPE_4G050800, PRUPE_6G212200, PRUPE_3G063500, PRUPE_3G096000, PRUPE_1G480400, PRUPE_1G372100, PRUPE_1G001700, PRUPE_1G464400, PRUPE_1G390800, PRUPE_1G545400 -> Mostly uncharacterized, incl. GCK domain, and Ribosomal protein S21 superfamily
PRUPE_6G103100, PRUPE_5G003300, PRUPE_5G156900, PRUPE_4G177400, PRUPE_1G004000, PRUPE_7G250500, PRUPE_5G090600, PRUPE_1G480400, PRUPE_1G372100, PRUPE_1G001700, PRUPE_1G464400, PRUPE_1G545400 -> Mixed, incl. GCK domain, and Ribosomal protein S21 superfamily
PRUPE_5G156900, PRUPE_7G250500, PRUPE_1G372100, PRUPE_1G001700, PRUPE_1G545400 -> Mixed, incl. Ribosomal protein S21 superfamily, and Translocase of chloroplast Toc86/159
PRUPE_4G050800, PRUPE_6G212200, PRUPE_3G063500, PRUPE_3G096000, PRUPE_1G390800 -> Mixed, incl. Dormancy/auxin associated protein, and Regulation of meristem structural organization
PRUPE_8G020000, PRUPE_7G058300, PRUPE_5G219700, PRUPE_5G224100, PRUPE_3G042000, PRUPE_1G237700, PRUPE_1G338600, PRUPE_8G012800, PRUPE_7G004900, PRUPE_7G167500, PRUPE_6G004400, PRUPE_5G061800 -> Mixed, incl. Nodulation, and Protein of unknown function DUF789
PRUPE_1G338600, PRUPE_8G012800, PRUPE_7G004900, PRUPE_7G167500, PRUPE_6G004400 -> Nodulation, and Leucine-rich repeat - CC (cysteine-containing) subfamily
PRUPE_8G020000, PRUPE_5G219700, PRUPE_5G224100, PRUPE_3G042000, PRUPE_1G237700 -> Mixed, incl. Protein of unknown function DUF789, and PDDEXK-like family of unknown function
